# Degradation of flavonoids - Bifidobacterium pullorum subsp. gallinarum
KEGG pathway bgx00946
Organism: Bifidobacterium pullorum subsp. gallinarum (Prokaryotes > Bacteria > Actinomycetota > Bifidobacterium)
Genes are placed on KEGG's reference pathway by orthology. The organism may not use every step.
Class: Metabolism > Biosynthesis of other secondary metabolites

Reactions
  Daidzin => Daidzein. Daidzin + H2O <=> Daidzein + beta-D-Glucose (R13051, EC 3.2.1.21). Catalysed by beta-glucosidase: ESN35_00410, ESN35_00420, ESN35_02555, ESN35_02610, ESN35_03480, ESN35_03750, ESN35_10280; beta-glucosidase: ESN35_00490.
  Genistin => Genistein. Genistin + H2O <=> Genistein + beta-D-Glucose (R13052, EC 3.2.1.21). Catalysed by beta-glucosidase: ESN35_00410, ESN35_00420, ESN35_02555, ESN35_02610, ESN35_03480, ESN35_03750, ESN35_10280; beta-glucosidase: ESN35_00490.
  Isoquercitrin => Quercetin. Isoquercitrin + H2O <=> Quercetin + beta-D-Glucose (R13065, EC 3.2.1.21). Catalysed by beta-glucosidase: ESN35_00410, ESN35_00420, ESN35_02555, ESN35_02610, ESN35_03480, ESN35_03750, ESN35_10280; beta-glucosidase: ESN35_00490.
  Naringenin 7-O-beta-D-glucoside => Naringenin. Naringenin 7-O-beta-D-glucoside + H2O <=> Naringenin + beta-D-Glucose (R13081, EC 3.2.1.21). Catalysed by beta-glucosidase: ESN35_00410, ESN35_00420, ESN35_02555, ESN35_02610, ESN35_03480, ESN35_03750, ESN35_10280; beta-glucosidase: ESN35_00490.
